# Traes_6AS_70AD4B0D5 targets (part 5 of 5)

Organism: Triticum aestivum
Source: PlantRegMap

Genes with the motif in their promoter, continued:
Traes_6AS_7C0E7D3D7, Traes_4AL_DD82A30F7, Traes_6BS_AB8E37004, Traes_2AS_2028486B1, Traes_1AL_E7E013AC8, Traes_5AL_521868848, Traes_5DS_9EEF8E9F9, EPlTAEG00000003903, Traes_7BL_84073EDBB, Traes_3AS_22DCCA460, Traes_2BS_5ED43526C, TRAES3BF078000070CFD_g, Traes_6AS_5F9380E0C, Traes_6BL_8BC02D0EC, EPlTAEG00000009429, Traes_1BL_47166AEFC1, Traes_1AS_D6DB96973, Traes_7DL_D4EDAC356, Traes_3DL_044EF9E7B, EPlTAEG00000010168, Traes_2AL_3C6FFE8D1, Traes_1AL_4F69555EE, Traes_1BS_4E621A250, EPlTAEG00000006460, Traes_4BS_0EFF3C2EA,
Traes_1AL_08A2F5FA4, Traes_1BL_80EEC6A4B, EPlTAEG00000010043, Traes_6DL_18E00F8E4, Traes_2AL_C743B8664, Traes_6DL_DC91E760F, Traes_4AS_CC3C2ED33, Traes_2BS_04EF25AA7, Traes_4DS_7950A4997, Traes_6AS_694FCB021, Traes_7DS_327237DBB, Traes_5BL_6343B4415, TRAES3BF111600030CFD_g, Traes_6AS_3BCAD6634, Traes_4DL_CD80DAD9C, TRAES3BF079100080CFD_g, Traes_4BS_6B669D720, Traes_1DS_FA6DDDC07, Traes_1BL_8717E9B52, Traes_4AS_4190CCF4C, Traes_7DL_1EF421EF3, Traes_2DS_60A46FC3B, Traes_5BL_A4A9EDA2E, Traes_2AS_168A5BD04, Traes_2BL_D2E3F5D0E,
Traes_2DS_D3601814B, EPlTAEG00000009261, Traes_4AL_AC0A9DC48, Traes_4AL_3EF9A5125, Traes_5BL_1FEE55AB1, Traes_2DL_669FB4ED1, Traes_2DL_B5F7BDF13, Traes_5AL_A3EA507981, Traes_2DS_E9486F4DC, Traes_2BL_397B83FB6, Traes_2BS_80CC51D52, Traes_4AL_45DF41500, Traes_7BS_842248F58, Traes_5DL_B70062D0D, Traes_2BL_0E1E397A8, Traes_1BS_A526CA5C2, Traes_1AL_25D27E7E2, Traes_4AL_CE5670268, Traes_3B_8CFC7422F, Traes_1DL_0A6E525A0, Traes_3AS_4E621A250, Traes_5AL_C74A6A26D, Traes_1AL_4E7084A54, Traes_7BL_92497D630, Traes_6BS_A1E9A2BC9,
Traes_3DS_E61B9BA62, Traes_5AS_C42CB06CE, Traes_3AL_093D14971, Traes_3DL_E8D69CACE, EPlTAEG00000001789, EPlTAEG00000007902, Traes_7BS_17FF4A0EE, Traes_2AS_678919F49, TRAES3BF077600040CFD_g, Traes_2BL_9B20E7E7D, Traes_4BS_2BDEF5A53, Traes_2AL_1FB1C44F1, EPlTAEG00000003638, TRAES3BF077300090CFD_g, EPlTAEG00000008872, Traes_4BS_D62C37689, Traes_5DL_86CE45262, Traes_5AS_DC41069CE, Traes_7BL_040B5C4F5, Traes_2AL_1883527BF, Traes_6AS_E5666AE7C, Traes_5BL_2D61BA03D, TRAES3BF091100030CFD_g, Traes_6AS_013DBE630, EPlTAEG00000005245,
TRAES3BF060600100CFD_g, Traes_5DL_7E4459523, Traes_4AL_AB376EAC5, Traes_2DL_213E56BB0, Traes_4BS_5D060446C, Traes_6AL_E9693C7F1, Traes_7AS_CD71E1810, Traes_4BL_C99637B5E, Traes_2BS_5D8A12252, Traes_6AS_3740E9FE8, TRAES3BF111600100CFD_g, Traes_4BS_D75E12523, Traes_1DS_5320E59A6, Traes_2BS_38899D1B3, Traes_4DS_0171D0E15, Traes_6AL_DAA2D7F8A, Traes_5DL_A8E5FABDD, Traes_6BS_8435B346B, EPlTAEG00000008015, Traes_7DL_F59C3F4D2, Traes_4DL_CA4C446CE, Traes_1AL_F8D00B765, Traes_6DL_D783FD1E6, Traes_6BS_F1B3DBB60, EPlTAEG00000006842,
Traes_5BS_BCC1B9791, Traes_2DL_BA1B746DF, Traes_2DS_FDFBDA585, Traes_4DS_5E5C6AECD, EPlTAEG00000008111, Traes_1AL_FE03E37F9, Traes_6AL_1CDD49ED5, Traes_5BL_1D2A919F5, Traes_7DL_5A10951AC, Traes_6BL_A012FAD0E, Traes_7BL_8BB36D08D, Traes_2DL_213D50BC5, Traes_2BS_12F08B556, Traes_5DS_F1EDFF103, EPlTAEG00000007670, Traes_2BL_253F52620, Traes_5BS_34EDA6E3A, Traes_4AL_3193F9838, Traes_5DL_D9C58C735, Traes_4BS_48480B80C, Traes_1BL_2B341FF22, EPlTAEG00000008791, Traes_1BS_90427972B, Traes_2BS_5320E59A6, Traes_5AL_5320E59A6,
TRAES3BF032000220CFD_g, Traes_6AL_FF1508B19, Traes_5DS_5D022DA65, TRAES3BF115000110CFD_g, EPlTAEG00000008287, Traes_1BL_1247AA4E7, Traes_2DS_A8B7F1C07, Traes_7DL_2BE8008C3, TRAES3BF037500060CFD_g, Traes_1BL_657553C83, Traes_7BS_7002D209B, Traes_4DS_0741313D4, Traes_7DS_36C49866A, Traes_3AS_42F2D9445, Traes_7AS_69B4D2085, Traes_6AS_EEEC60A4E, Traes_4BL_8BAAD8EF8, TRAES3BF090100010CFD_NCG, EPlTAEG00000002493, Traes_4AL_4D4A23EC3, Traes_1AL_DD2213F50, Traes_6DL_829AD2C16, EPlTAEG00000003375, Traes_2DS_FF6CC8441, Traes_2AL_EF33FBBBA,
Traes_4BL_88634CB1B, Traes_2DL_6415B2691, TRAES3BF169000010CFD_TG, Traes_1DS_C49F67691, Traes_4BL_097C26EB0, Traes_5DS_1EE529446, Traes_3DL_A7F0A1257, Traes_2AL_77B172DB2, Traes_2DS_17351EE0A, EPlTAEG00000004957, Traes_5DL_DE006BD75, Traes_6DL_9F91FEADD, EPlTAEG00000008513, Traes_5DL_8CC6B405B, EPlTAEG00000005250, Traes_1DL_B51EC7F07, Traes_4DS_D67DC5BF2, Traes_2BL_052C01E80, Traes_2DS_20197E087, Traes_5BS_DF9D0036D, Traes_5DL_202C5B429, Traes_2DL_1548F6360, Traes_4BL_0F3CAE6FF, Traes_4DS_2092D79E9, Traes_3AL_6F8E6B9B6,
Traes_3AS_FAE8FDFCA, Traes_6BS_FB876A5A5, Traes_5AL_4194F0B4F, Traes_4AS_A18EF31BC1, Traes_6BS_7D38CC007, Traes_4BL_AC29E521A, Traes_6DS_1DEF30199, Traes_2AS_43D9860BB, EPlTAEG00000007625, Traes_6AS_F59C07C9A, Traes_7DS_309E71F44, TRAES3BF271800050CFD_g, TRAES3BF056900010CFD_g, Traes_2AS_F5D9E6F7B, Traes_4AS_CD60A2950, Traes_2BL_769B7EAAF, Traes_2AL_C7D284CC11, Traes_3AL_D50C1D6C6, Traes_2AS_FEBDEF579, Traes_2AL_0C599D85F, Traes_2BS_C7D284CC12, TRAES3BF171700150CFD_g, Traes_4BL_8FFDB76FB, Traes_6BS_9C3CCC2C1, Traes_4BS_343294ECD,
Traes_6AS_53820180A, Traes_4BS_BD47B310E, Traes_4BL_60CB477BF, Traes_6DS_D6045860A, Traes_2AS_E68606426, Traes_5AL_92497D630, TRAES3BF033000050CFD_g, Traes_2BL_023DC7075, Traes_2BS_EDD7B86A3, Traes_1AL_6302293E4, EPlTAEG00000003874, Traes_1AS_C7D284CC1, Traes_4AL_2571194AB1, Traes_2DL_94F3DAAE6, EPlTAEG00000009431, Traes_1AS_5320E59A6, Traes_6AS_524E2AE80, Traes_7AS_A5AA437FA, Traes_1AL_B331E8B19, Traes_1AL_4EA807C60, EPlTAEG00000010012, Traes_7BL_DDC9F4271, Traes_7BS_D4F07976C, Traes_2AS_20FC0F667, Traes_7BL_B012744EB1,
EPlTAEG00000008458, Traes_1BS_B9BB96F8A1, Traes_6DS_5F85B417A, EPlTAEG00000003261, Traes_4BS_EA350C5BC, Traes_2BL_32112BA58, Traes_3AS_0296BFC0A, Traes_5BL_90FC7AB89, Traes_4BS_A1A318A6A, Traes_2BL_F7BF55F04, Traes_4BS_34C44F453, Traes_4DS_15DCA0AD9, Traes_5DS_866BAC69D, Traes_2BL_B44C2F00B, TRAES3BF116800020CFD_TG, TRAES3BF010000010CFD_g, Traes_2DL_B320A2B24, Traes_6DL_23023A9BB, Traes_4AL_800522236, Traes_5BL_B910F17C6, TRAES3BF111600020CFD_RG, Traes_3B_ADAE63DE3, Traes_5BL_A89BFEF6C, EPlTAEG00000007718, TRAES3BF110400040CFD_g,
Traes_3DL_02E5A0DEE, Traes_4BL_7C94AFC28, Traes_7BS_A9A674240, Traes_7DL_A00C4C0C4, Traes_6BL_FBAB7B43C, EPlTAEG00000003810, Traes_7BS_4F3FBCDA2, Traes_3DS_DEE36BCD2, Traes_4AS_3662A9E87, EPlTAEG00000000836, Traes_7AS_EFE436F1D, Traes_1DL_950E5675E, Traes_1BS_D921105E8, Traes_4AS_794263F92, Traes_5DS_DFDEDB7C0, Traes_3AS_D642DE40E, Traes_4DS_1A4EE9CA21, Traes_2BS_173E86712, EPlTAEG00000009679, Traes_5AL_29BDFA485, EPlTAEG00000005100, Traes_7DS_3A130381E, Traes_2AL_DE6894419, TRAES3BF053100040CFD_TG, Traes_6BL_CD5BDF8F7,
Traes_3AL_AC5F82923, Traes_6BL_8E27002C6, Traes_7BS_A88DC475A1, Traes_7AL_BBBA81A74, Traes_6BL_7B7333FEF, Traes_2AL_0F528743E, Traes_4AL_C1D3DC55D, Traes_2AS_3C7DA2586, Traes_2BL_4F1379605, EPlTAEG00000004195, TRAES3BF030400090CFD_g, Traes_1BL_A91BF4253, Traes_4AL_502C027ED, Traes_5DL_D944482BC, TRAES3BF054700010CFD_g, Traes_7DL_702672926, Traes_3AL_354C6CBC6, Traes_7AS_12729F868, Traes_6DS_FA382DFF6, Traes_6DL_DB4DDFB821, EPlTAEG00000004808, Traes_7BS_D48ECD082, Traes_7DL_CE37E2AF1, EPlTAEG00000003720, Traes_5AS_B8E9CB3062,
Traes_4DL_77F0A5C28, Traes_2DS_4B3B4FE8F, EPlTAEG00000007452, Traes_3AL_41F491D19, Traes_5BS_E4348114B, Traes_2BL_5EC87471C, Traes_2BL_11A381E97, Traes_2AS_FE37D420B, EPlTAEG00000007044, EPlTAEG00000005684, EPlTAEG00000006728, Traes_2AL_3A0D449C1, Traes_6DS_E6A0BE6CD, Traes_2DS_AE518BCD2, EPlTAEG00000006204, Traes_2AS_9AE4073B0, Traes_3AL_832FDE0B1, EPlTAEG00000008394, EPlTAEG00000002485, Traes_2AL_7EBEB171F, EPlTAEG00000001361, EPlTAEG00000010135, Traes_5BL_CA57AEED6, Traes_6DL_B81617673, Traes_3AS_0381E1B36,
Traes_4BS_D6B31E676, Traes_7DL_BB3401F46, Traes_4AL_66A7951AC, TRAES3BF004400040CFD_g, Traes_2BL_6B41CD67F, Traes_1BL_FAC03ADDA, Traes_7DL_BCCB7CBE4, Traes_2BL_9E641B06B, EPlTAEG00000006636, Traes_3AS_6E1242A87, Traes_3DL_5C70254FC, Traes_3DS_34A6FE309, Traes_2DS_89194EC7E1, Traes_4BL_55D6EC8CE, Traes_6DL_4B3B4FE8F, Traes_4AL_F6A292ACF, EPlTAEG00000003993, Traes_5DS_90CB888B8, Traes_4BL_49AA905EA, Traes_5AL_75FB3E64E, Traes_6DL_57E7FCA42, EPlTAEG00000006376, TRAES3BF164100010CFD_TG, Traes_7AL_29FDD0019, TRAES3BF128500130CFD_g,
Traes_5AL_8E9D5A39C, Traes_6BL_3A98C155D, Traes_4AL_B70438270, Traes_2BS_662E31835, Traes_4BL_6C3CCAEED, Traes_4DS_9B2B7A2AD, Traes_7BL_71504462E, Traes_2DL_D452B6068, EPlTAEG00000009070, Traes_4AL_F482AAA88, Traes_2BS_E07A2637A, Traes_6AL_A20E152B6, Traes_1AS_B90725283, EPlTAEG00000008472, Traes_1BL_AC45360811, EPlTAEG00000005182, Traes_2BL_CF798D5E5, Traes_2BL_5D7F625A7, Traes_3B_C8A5787451, EPlTAEG00000009100, Traes_5AL_03B1198FE, Traes_6BS_182C64087, Traes_1AL_7E565A72E, Traes_2BL_CF798D5E51, Traes_7DS_63A1D6745,
Traes_7AS_2E2B0FED1, Traes_3B_4C4F8BEDE, Traes_4DL_6FC5CC3AB, Traes_5DS_C25986DC4, Traes_2AS_FFFFA3A1D, EPlTAEG00000005289, Traes_2DS_E3F28F0A9, Traes_5AL_E378476251, TRAES3BF090700010CFD_g, Traes_2AL_394DE4161, Traes_6DL_2807D89841, Traes_7DS_E6ACF1878, Traes_1BS_C25C6D1AD, Traes_4AL_53EED1B26, Traes_1DL_D76EB8F27, Traes_1BL_FCDA1BB2D, TRAES3BF034600050CFD_g, Traes_3AL_B1E3D8BA1, Traes_3AL_D337C4482, TRAES3BF086600020CFD_g, Traes_2BL_7090C887C, Traes_1BS_DF44499A6, Traes_1DL_CE66E4763, Traes_7AS_DF44499A6, EPlTAEG00000001512,
Traes_4AS_3D5875DB5, Traes_1AS_8E9AC8A5B1, Traes_1BL_83E9467B6, Traes_2AL_FB2B6601D, Traes_4DS_2EA7002F2, Traes_6BL_099BB023B, Traes_6BS_92497D630, Traes_5DL_7D14C1A38, Traes_4DL_78DC0991D, Traes_1AS_85E3AE04E, Traes_6BL_6A46043D0, EPlTAEG00000010075, Traes_5BL_1D5232649, EPlTAEG00000005323, EPlTAEG00000008771, Traes_1BS_282E51555, Traes_7BL_DD8511E56, Traes_6DL_1CB111965, Traes_2DS_F48543AA3, Traes_3DL_001B7B052, Traes_5DL_4737A907E, Traes_4BS_C1F4F41E9, Traes_1BL_6F28C0314, Traes_7DS_78C529F72, Traes_6DS_1A1B9F4BE,
Traes_4BS_1C071918C, Traes_1BL_C2C83A846, TRAES3BF039900010CFD_g, Traes_5DL_8547B9A26, Traes_3AL_FFFAD9481, Traes_3AS_C34605031, Traes_1AS_D9B051FA5, EPlTAEG00000002116, TRAES3BF033900010CFD_g, EPlTAEG00000001454, Traes_7AL_6599B5B49, EPlTAEG00000005271, Traes_7DS_A9BD8001C, Traes_3AL_F35EF3799, Traes_6DS_26F885FEC, Traes_3B_C7D284CC13, Traes_2BS_1A1002780, Traes_2BS_CD2BF6897, TRAES3BF073300120CFD_g, TRAES3BF067800220CFD_g, Traes_6BL_388FEBFD8, Traes_6BL_ACE5A7934, Traes_5DL_8EB78B599, Traes_4DS_BE9E2B882, Traes_2AL_78BBDB906,
Traes_4BL_F985D6DEC, EPlTAEG00000007021, Traes_1BL_5CE6A3954, Traes_7BS_1E97A291D, Traes_1DS_F68C7B61E, Traes_7DS_8B5CDE699, Traes_5DS_8655BACD4, Traes_2AL_29B2C075A, Traes_1BL_7FA3FD19E, Traes_7AS_FDAB4F643, Traes_1DS_7D751BA29, TRAES3BF017100080CFD_g, Traes_6DL_F22923A16, Traes_1BL_565A56AF81, Traes_4AL_84CD4FDBD, Traes_5AL_12422FF14, TRAES3BF074900020CFD_g, Traes_4BL_4E621A250, Traes_7AL_53ECA4525, TRAES3BF181300020CFD_g, Traes_2BS_B8F275683, EPlTAEG00000001886, Traes_6AS_4E1D574BC, Traes_2BS_600EADF8E, Traes_2BS_047CB59B6,
EPlTAEG00000008324, EPlTAEG00000005328, Traes_7AS_6418628B9, Traes_3DL_363E30953, Traes_7BS_EB885CA17, Traes_5BL_FDD17D8CA, Traes_4BS_534E32798, Traes_4BL_6A7577791, Traes_7AL_378AC8E23, Traes_5DS_31A5D3BCB, Traes_5DL_2A452D09D, EPlTAEG00000005212, Traes_5DL_301E0CB01, Traes_4DL_9264FDAD8, EPlTAEG00000004456, Traes_7DS_755C5DE62, TRAES3BF111200010CFD_g, Traes_5BL_969A98949, EPlTAEG00000002564, EPlTAEG00000000775, Traes_4BS_502916E76, Traes_6DL_D9D1CB849, Traes_3DS_B6A471CAA, Traes_1BL_B7C41EBAD, Traes_3AS_09981CC5C,
Traes_7AL_B9461A6A5, Traes_4BL_11E089AA8, Traes_5DL_F66AAF892, Traes_6AS_82FC3A809, Traes_3DL_0927CA018, EPlTAEG00000010106, EPlTAEG00000002379, Traes_7DS_DFF4A032D, Traes_5BS_4A9227BEE, Traes_7BS_79EDF3A711, Traes_4DL_DD543DFB9, Traes_4BL_5320E59A6, Traes_3DS_3DFB29905, Traes_5DL_9824E97A8, Traes_5DL_3524E357C, Traes_5AS_36C583736, Traes_2BS_C7D284CC11, Traes_1BS_C47E474E3, Traes_2BS_3834D0527, TRAES3BF171300030CFD_g, Traes_3DL_91DE9F6A4, Traes_1AL_A0A8AEF1E, Traes_7AS_2AFC04957, Traes_4DL_A11163BB8, Traes_7BS_BC8FDB6E0,
Traes_3AS_3DB71984D, Traes_5AL_2D1DA0A18, Traes_4DL_E137FFCE8, Traes_5DL_1913CB542, Traes_6BS_B3F96AB29, Traes_2BS_3379852DB, Traes_2DS_870481775, Traes_7AS_024CDF920, Traes_3AS_12C167A84, Traes_1BL_A2968F649, Traes_2AL_341202155, Traes_5AS_922CB211D, Traes_2AL_8B63EB76C, Traes_1AL_E33C6D5CE, TRAES3BF078400030CFD_g, EPlTAEG00000003392, Traes_5DL_85C6DAE2F, Traes_1BS_FAA4F328E, Traes_4AS_85B580603, Traes_6BL_9AB5B8B52, Traes_5DL_1E264D6B4, Traes_1DS_0761D66A3, Traes_6DS_5320E59A6, Traes_4AS_04E4A0063, Traes_2AL_87495E830,
Traes_2AS_0F69D7AF1, EPlTAEG00000008689, Traes_5DL_4A0A6443E, Traes_2DS_E627C4F49, Traes_6DL_C92E65D4C, Traes_4BS_0992B075F, EPlTAEG00000004300, Traes_3AS_77CBFA352, EPlTAEG00000006291, EPlTAEG00000005158, Traes_7DS_9A2080268, Traes_6AS_14B8E8AAA, Traes_6DL_D3FD52B03, TRAES3BF020800010CFD_g, Traes_4BL_7EBF7B708, Traes_4AL_50033533B, Traes_7AS_652516F76, Traes_5AL_172FA3EAA, Traes_6DL_459FEB335, Traes_2BS_2619205C7, Traes_7AS_B2176692F, Traes_5BL_16CB968FB, TRAES3BF007900050CFD_g, Traes_5DL_BF9809E30, Traes_2BL_7D4DBA293,
Traes_5AS_D408E8790, EPlTAEG00000008780, Traes_2AL_7D38CC007, Traes_3DS_5870F8F48, Traes_2DS_93EAEC654, Traes_3AS_E66A88CE3, Traes_6AL_36AE1B4CF, Traes_6BL_20CA191B4, Traes_6BL_B9883A6E5, Traes_7AL_45DF415001, Traes_6AL_36AE1B4CF1, EPlTAEG00000006469, Traes_3DL_802129ED0, Traes_5BL_89636D032, Traes_1DL_B4B6F4BAC, Traes_1AS_EB984B8A2, Traes_5DL_AC607C4E9, TRAES3BF154700110CFD_g, Traes_6AL_AF32A6C54, Traes_6AL_6659839F0, Traes_4AS_C7D284CC1, Traes_6AS_1C6AE9990, Traes_1BS_8C0F2821A, Traes_1BL_F30FD30CB, Traes_2DS_A3F7307B8,
Traes_5AL_5CC3E90EE, Traes_3AL_8FD16162B, Traes_6AS_26672671B, Traes_6AL_E94233A40, Traes_5DS_19425E3EE, Traes_7DL_48480B80C, Traes_6DS_417CC478D, Traes_2BS_5B00A8C50, Traes_3DL_4E621A250, Traes_6DS_AC492645C, Traes_2DL_ADFB1BA88, Traes_1BL_B7F04D24D, TRAES3BF063600180CFD_g, Traes_2AL_FAC0FD8AF, Traes_4DL_5C0B9E7D7, Traes_1DL_AB11956C9, TRAES3BF083000210CFD_g, Traes_5AL_FF147CD95, Traes_4DL_2CA831869, Traes_1BL_56E2C6815, Traes_5BL_B39EC36F0, Traes_5AS_26D22FF1B, TRAES3BF079200010CFD_g, Traes_6AL_5B7ABAB4B, EPlTAEG00000002672,
Traes_6DL_A2771B03C, Traes_5BS_6D5A15E70, Traes_2AS_B396948F5, Traes_4AL_1A3F70092, Traes_5BL_8ABF07777, EPlTAEG00000000050, Traes_2DS_4A8240E31, EPlTAEG00000000976, TRAES3BF042800030CFD_g, Traes_1BS_C1C522D40, Traes_2BL_58357578A, EPlTAEG00000009593, TRAES3BF118700030CFD_g, Traes_5BS_285F47541, Traes_4AS_B180EE76C, Traes_3DL_D499F5E2E, Traes_7AL_4E621A250, Traes_3DL_3F673BCAE, Traes_4AL_EBC32CD49, Traes_6BL_5320E59A6, Traes_2DL_66881C022, Traes_2AS_5C7DAFECA, Traes_7BL_A7D3D1B41, Traes_4AL_B5DA1307A, Traes_3DL_1382A0436,
Traes_3B_8CFC7422F1, TRAES3BF082100030CFD_TG, Traes_1AS_45002DFE4, Traes_5BL_C7D905077, Traes_2BS_235BBB217, Traes_7DL_BF92AEADA, Traes_2AL_AD2FECFF6, Traes_4BS_1687E4DC6, Traes_4AL_45EFB118E, Traes_5BS_62ED1B1AC, EPlTAEG00000002218, EPlTAEG00000004714, Traes_2DL_F66AAF892, EPlTAEG00000010102, Traes_1BS_CE144DF81, Traes_4BS_5A4789F65, Traes_1BL_9ABA43727, TRAES3BF024600060CFD_g, Traes_5AL_01E8A286A, Traes_6DL_3019F176A, Traes_1AL_4917BA235, Traes_3AL_39236690F, Traes_4BL_97EDABD02, Traes_5DL_7D3922FD1, Traes_1DS_427E0E3C7,
Traes_4BL_072F95CE6, Traes_7AL_B1E569AA8, TRAES3BF007300110CFD_TG, Traes_2DS_2671E9177, Traes_1AL_5262C43AF, Traes_6DS_48337A953, Traes_7AL_FD64090E6, Traes_6AS_D4F07976C, Traes_1BL_9DA22ABF9, Traes_3DS_1BB6E34D8, Traes_5BL_A11163BB8, EPlTAEG00000007318, Traes_7DL_DA4C21338, Traes_1AS_6091B56C7, Traes_6BL_919F8C482, Traes_1DS_C96F68E28, Traes_2BL_C6251F509, Traes_4DL_2A7895E16, Traes_2AS_534751FCA, Traes_1DS_CAE9FC67E, Traes_6AS_78AB46AC6, EPlTAEG00000007637, TRAES3BF061100080CFD_g, Traes_6DL_69B68747A, Traes_2DS_6638D8E9A,
Traes_3DS_8D0330005, Traes_6AS_76BD81573, TRAES3BF080500040CFD_g, EPlTAEG00000001547, Traes_6AL_03A5B7087, Traes_7AS_E32F57B9A, Traes_3DL_A329FDB5B, Traes_5AL_AAFA34BAE, TRAES3BF090100020CFD_NCG, EPlTAEG00000001717, Traes_3AS_67C8451AC, Traes_3DL_7689DC6B9, Traes_3DL_D27F1C9CF, Traes_5AS_DF44499A6, Traes_6DL_42BD5F486, Traes_1AS_EAABE75F5, Traes_6DS_C99E36CB9, Traes_3B_C7D284CC1, Traes_4BS_95CC401B4, Traes_7DL_4F9FC8816, Traes_2AL_3D221F120, Traes_3DL_627A96373, Traes_2BS_389049EDC, Traes_2BL_4EA417A3A, Traes_5BL_4CAAE7049,
Traes_2BL_1DEBE8DCF, TRAES3BF265800060CFD_g, Traes_2DL_39CFFAD70, Traes_2DL_3C345AD82, Traes_2DL_13BC6EC14, EPlTAEG00000001388, Traes_6BL_D92BA0B38, Traes_2AS_DF44499A61, Traes_4BS_B2497F675, Traes_7AL_BFC6A152E, EPlTAEG00000004840, Traes_5BL_8BBA80DA4, Traes_2BS_05D4EF663, Traes_2AL_3F1A87585, Traes_2BL_E31A49937, TRAES3BF049800070CFD_g, Traes_4DS_A93EBB9CF, Traes_7DL_F53A3F676, Traes_2BS_AABC82444, Traes_7DS_170849DCA1, TRAES3BF101400070CFD_g, Traes_6BS_959E15F6C, EPlTAEG00000005864, Traes_7BL_9245842D2, Traes_2AL_68BEAD379,
Traes_7DS_3D1A99FEC, Traes_7DL_752CABE65, Traes_7AS_984BFFAB4, Traes_5AL_C5AAF6700, Traes_2DS_AC74FD61A, Traes_3DS_3981FE085, Traes_7DL_03115B3451, Traes_5BL_6463BF57A, Traes_1BL_A11163BB8, Traes_2DS_A8B23EC52, Traes_4BL_92497D630, EPlTAEG00000009363, Traes_2DL_99A21BFBF, Traes_6DL_4E621A250, Traes_3AS_EC81BA997, Traes_6DL_93B0729F2, TRAES3BF052400040CFD_g, TRAES3BF002300050CFD_g, Traes_5BL_E306D3A27, Traes_5AL_FEB1C38FD, Traes_4DL_3F8034BFD, Traes_4BS_77BCFB3B8, Traes_2AL_F6F167BB3, Traes_4AL_8CEBC2DCF, Traes_4AL_CAC70912E,
Traes_2DS_C7D284CC1, Traes_1DL_01365E860, Traes_5AS_271BC252B, Traes_6BL_D4D9732C8, EPlTAEG00000009495, Traes_2BL_258EB6122, Traes_4AL_7C855931B, Traes_2BL_7F44259A3, Traes_3AL_0870F1306, Traes_3DS_30A3BE435, Traes_2AS_EFEA3081A, EPlTAEG00000004948, Traes_6DL_A93FDD511, EPlTAEG00000000869, Traes_7DL_F765BC51F, Traes_4DL_97AA63CA2, TRAES3BF116100010CFD_g, Traes_3DL_4C3D2CB7E, TRAES3BF046300010CFD_TG, EPlTAEG00000008242, Traes_4AL_DBE844EAA, Traes_2AL_0AFFB2616, Traes_7AL_1E05409F8, Traes_5BS_BEDEE76B6, Traes_1BL_47166AEFC3,
Traes_5AL_959499209, Traes_5AS_0BE91785A, Traes_3AS_66E201F3D, EPlTAEG00000003346, Traes_4AS_557B97592, Traes_2BL_E8D551BE0, Traes_7DS_E918AA4F5, Traes_7AL_469B2EE88, TRAES3BF026200040CFD_g, Traes_6DL_C52869C1B, Traes_6AS_F7DBF82C6, EPlTAEG00000004175, Traes_7AS_71541512F, Traes_4AL_84E91F1EC, Traes_2BL_E6DDB4488, EPlTAEG00000001910, EPlTAEG00000003719, Traes_5BL_95A60AC19, TRAES3BF067100060CFD_g, TRAES3BF113700040CFD_g, Traes_4BS_BBC5C7FCA, EPlTAEG00000008254, Traes_4BS_A9D7BC762, Traes_5BL_BE00B2882, Traes_5DS_B99228151,
Traes_5DL_04B1FC683, Traes_4BS_D9A4219F2, EPlTAEG00000000925, Traes_1AS_49C129246, Traes_1DL_CB7B1BACB, Traes_7DS_EFB144315, EPlTAEG00000005669, EPlTAEG00000001507, Traes_3AL_2A2EDCD51, Traes_5BL_D4B6EE334, TRAES3BF053900030CFD_g, Traes_4DS_486CF7DF0, Traes_4BL_327306008, Traes_7BL_8C0EB7AFD, Traes_2AL_9512478C5, Traes_1BS_A11163BB81, Traes_6AS_738B1448E, Traes_2DS_6584E8617, Traes_6DL_E15BC2155, Traes_4BS_382B98EB8, Traes_1AL_2C64052F0, TRAES3BF052700010CFD_g, Traes_3DL_0A453FC4D, Traes_1DL_469DA1BF5, Traes_2BL_8CD63FE77,
Traes_1DS_A11163BB8, Traes_4BL_CB7BBC8A1, EPlTAEG00000003159, Traes_4DS_319AF236F, Traes_2BL_84018B863, Traes_5AL_29DCB1404, Traes_7DS_304EAFD6B, Traes_5BL_D42BB7A0C, Traes_2AS_092CB4863, Traes_3DS_E64D031B8, TRAES3BF104400100CFD_g, Traes_4AL_949964316, Traes_5DS_6674D49C0, Traes_7AL_017D6C3EF, Traes_1BL_D3B784B5F, Traes_1AL_4F32E27EA, Traes_1AL_3622CD05C, Traes_1AL_0A8B38A87, EPlTAEG00000002769, TRAES3BF053100100CFD_g, TRAES3BF039300060CFD_g, Traes_5BL_E306D3A271, Traes_6AL_780948B5F, Traes_5DL_67DDB5940, Traes_7BS_4985F31A7,
EPlTAEG00000001731, EPlTAEG00000005624, Traes_2AL_D57A37D6C, Traes_1DL_CAE79B246, Traes_7DL_D9AF9D18B, Traes_3DS_808F4C8D7, Traes_2DS_492E967F7, Traes_5AL_E95E4829E, Traes_2AL_357721C1E, Traes_4DL_0C31AFCF9, Traes_2AL_3FABC1832, Traes_1AL_247E47551, Traes_6AS_937947808, Traes_6BL_DF74E3F33, TRAES3BF279000110CFD_g, Traes_5BL_09B872003, Traes_4DL_558B56820, Traes_1BS_6F5A5981E, Traes_2BS_6F32A6AF5, Traes_7AS_1839BE651, Traes_2AL_FD568AF40, Traes_6BS_123354C25, Traes_2AS_5691D2F86, Traes_7BS_8EC9D0B2B, Traes_2BS_1769DBC79,
EPlTAEG00000007758, Traes_4BS_B87958772, Traes_5DL_F4D2FB18B, Traes_7BS_309A845E5, Traes_4DS_69308E608, Traes_7BL_F01C92FC7, Traes_5BL_914F9D378, EPlTAEG00000000853, Traes_2AL_DAEED43DF, Traes_6DS_C3E4CCAAC, TRAES3BF053100240CFD_g, Traes_2DL_FAF4631B2, Traes_2BL_C99E1DA48, Traes_7DL_8F7D7C0E2, Traes_6AS_362FB7223, Traes_6BL_51BAD544B, TRAES3BF096900020CFD_TG, Traes_4AS_D950EBDB0, Traes_2AL_A11163BB8, Traes_2BL_295397D93, Traes_4DS_6AB5F1216, Traes_2BL_FA664B7C6, Traes_2AS_463DA396F, Traes_2DL_8AF5EDE87, Traes_3AS_09A99E98A,
Traes_6AL_54463F0BC, Traes_4AL_8152745DC, Traes_6BS_CC5D0AE13, Traes_1BL_0EF6ECC39, Traes_3AL_38FF42AD5, Traes_2DL_681F9749E, EPlTAEG00000007672, Traes_3AL_C7D284CC1, Traes_7AS_ECCE470AF, Traes_2BS_EE62A3C6C, Traes_3DL_FBB80151F, Traes_6AS_621A7A571, Traes_4BL_3E570DCE7, Traes_2BL_DF9C64D981, Traes_1AS_565C47DE0, Traes_6BL_EDDFF9D8B, Traes_4AL_68FAFA3FA, Traes_7DL_E95F49CC7, Traes_7DL_3E3E581DC, Traes_2AL_A7FF82555, EPlTAEG00000008248, Traes_4BL_84FB34471, Traes_1AL_3F845389A, Traes_6BL_E02C30F62, Traes_7DL_53EA056CA,
Traes_4DL_636765FD8, Traes_6AL_27E1A0082, Traes_5BS_53A70822C, Traes_4BL_77998D09E, Traes_1AL_990E4507E, Traes_4AL_423C81605, Traes_4BL_E642866BF, Traes_1BL_6E6FAE93F, Traes_1BL_BBB0D9844, Traes_3AS_369371CF7, Traes_1BS_C6599EAB01, Traes_4AL_F46203719, EPlTAEG00000008904, Traes_1BL_5320E59A6, Traes_2DL_BD63909EE, Traes_1BL_A9C310A9C, Traes_2AL_EE1350B36, Traes_6BS_B8C4D12FB, Traes_1AL_E536A80CD, Traes_2DS_868B663B3, Traes_7DS_E9F7EDB03, Traes_1AS_F68FB3FF3, Traes_7BL_2E50905CB, Traes_6DL_612905110, Traes_6BL_82F945E17,
Traes_2AS_C2F59F2CF, Traes_6AL_487ACBF08
